# CD163
Organism: Homo sapiens
Evidence: text mining, prediction, high-throughput screens or automatic expansion of pathway diagrams; not curated as such by hand
Identifier: Q86VB7
Protein name: Scavenger receptor cysteine-rich type 1 protein M130

Text-mined or predicted regulation:
- Transcription factors without a cited paper, each regulates transcription of CD163: BMAL1 [ReMap, DoRothEA confidence D]; HNF4A [PAZAR, DoRothEA confidence D]; JUN [RegNetwork, TRED, DoRothEA confidence D]